Photosystem I in Paenacidovorax monticola KACC 19171

Genome GCF_014489595.1 (Betaproteobacteria); 1 of 17 orthologous groups present.

- Ycf37, Photosystem I assembly protein Ycf37, contains TPR repeats (COG5714): H9L24_RS13625 (WP_246483421.1, 739 aa), H9L24_RS22090 (WP_187736425.1, 188 aa)
Not found in this genome: PsaA (COG5701), PsaB (COG5702), PsaC (COG5703), PsaD (COG5704), PsaE (COG5705), PsaF (COG5706), PsaI (COG5707), PsaJ (COG5708), PsaK (COG5709), PsaL (COG5710), PsaM (COG5711), Ycf4 (COG5712), Ycf3 (COG5713), Ycf33 (COG5715), LHCA5 (COG5743), PsaX (COG5745)
